EMBL GEMs Litoreibacter albidus DSM 26922: Galactose metabolism
Organism: Litoreibacter albidus DSM 26922
3 reactions and 1 gene.
The model file names no subsystems; reactions are grouped by the subsystem or pathway that their identifiers have in BiGG, VMH, KEGG or MetaCyc, so a group may be only a fragment of its pathway.

1. Raffinose galactohydrolase (RAFGH), EC 3.2.1.22
   H2O + Raffinose => D-Galactose + Sucrose  (cytosol)
   Genes: WP_089945724.1

2. Beta-glucuronidase (tryptophanyl) (GLCAASE3)
   H2O + Tryptophanyl-beta-D-glucuronide => D-Glucuronate + H+ + L-Tryptophan  (cytosol)

3. Glucuronosyltransferase (tryptophanyl) (GLCURT)
   L-Tryptophan + UDP-D-glucuronate <=> UDP + Tryptophanyl-beta-D-glucuronide  (cytosol)